# RNA processing > organelle machinery > pre-mRNA splicing > mitochondrial RNA splicing > splicing factor (ABO5)

Organism: Quercus lobata
Source: MapMan bin assignment (PLAZA 5.0)

Genes assigned to this bin (1):
- ABO5 (ABA Overly-Sensitive 5)

Identifier: 16.11.4.2.3
Parent bin: RNA processing > organelle machinery > pre-mRNA splicing > mitochondrial RNA splicing
